Glycosylphosphatidylinositol-anchor biosynthesis in Streptomyces tirandamycinicus

Class: Glycolipid biosynthesis. Proteins placed by automatic annotation (unreviewed entries).

Other members. Genes: DDW44_05370 (A0A2S1SPF9), DDW44_19000 (A0A2S1SW79), DDW44_19520 (A0A2S1SWD0)
